Pentose and glucuronate interconversions - Actinomarinicola tropica
KEGG pathway atq00040
Organism: Actinomarinicola tropica (Prokaryotes > Bacteria > Actinomycetota > Actinomarinicola)
The steps and any description are KEGG's general ones. This genome's genes are matched to them by orthology.
Class: Metabolism > Carbohydrate metabolism

Reactions
UDP-glucose <=> UDP-glucuronate. UDP-glucose + H2O + 2 NAD+ <=> UDP-glucuronate + 2 NADH + 2 H+ (R00286, EC 1.1.1.22). Catalysed by UDPglucose 6-dehydrogenase: GH723_12365.
D-Glucose 1-phosphate => UDP-glucose. UTP + D-Glucose 1-phosphate <=> Diphosphate + UDP-glucose (R00289, EC 2.7.7.9). Catalysed by UTP--glucose-1-phosphate uridylyltransferase: galU (GH723_13865).
D-Ribulose 5-phosphate <=> D-Xylulose 5-phosphate (R01529, EC 5.1.3.1). Catalysed by ribulose-phosphate 3-epimerase: rpe (GH723_11950).
